Organism: Aeribacillus pallidus. Proteins placed by automatic annotation (unreviewed entries).

Member: methylisocitrate lyase (EC 4.1.3.30). Genes: AZI98_17605 (A0A165WAL6)
  (2S,3R)-3-hydroxybutane-1,2,3-tricarboxylate = pyruvate + succinate [RHEA:16809]

Pathway: propanoate degradation (organic acid metabolism) in Aeribacillus pallidus.
